Cell cycle organisation > DNA replication > elongation > DNA-tracking platform > PCNA sliding clamp loader complex > component RFC3
Anthoceros agrestis, MapMan bin assignment (PLAZA 5.0)

Identifier: 13.2.3.4.2.3
Parent bin: Cell cycle organisation > DNA replication > elongation > DNA-tracking platform > PCNA sliding clamp loader complex

Genes assigned to this bin (1):
- AagrBONN_evm.TU.Sc2ySwM_117.2372
